Pyridoxal 5'-phosphate salvage in Ladona fulva

Class: Cofactor metabolism. Proteins placed by automatic annotation (unreviewed entries).

Sub-pathway: pyridoxal 5'-phosphate from pyridoxal
Step 1 of 1: pyridoxal kinase (EC 2.7.1.35). Genes: J437_LFUL006014 (A0A8K0NX99)
  pyridoxal + ATP = pyridoxal 5'-phosphate + ADP + H(+) [RHEA:10224]
  pyridoxamine + ATP = pyridoxamine 5'-phosphate + ADP + H(+) [RHEA:25104]
  pyridoxine + ATP = pyridoxine 5'-phosphate + ADP + H(+) [RHEA:25108]
Step 1 of 1: pyridoxal kinase (EC 2.7.1.35). Genes: J437_LFUL009425 (A0A8K0P3I6)
  pyridoxal + ATP = pyridoxal 5'-phosphate + ADP + H(+) [RHEA:10224]
  pyridoxine + ATP = pyridoxine 5'-phosphate + ADP + H(+) [RHEA:25108]
  pyridoxamine + ATP = pyridoxamine 5'-phosphate + ADP + H(+) [RHEA:25104]

Not placed at a step:
Other members. Genes: J437_LFUL012528 (A0A8K0P1L1), J437_LFUL013559 (A0A8K0P6K8)
